Polypeptide chain elongation in Aspergillus transmontanensis

Class: Protein biosynthesis. Proteins placed by automatic annotation (unreviewed entries).

Member. Genes: BDV41DRAFT_439271 (A0A5N6VL97)
  ATP + H2O = ADP + phosphate + H(+) [RHEA:13065]
Other members. Genes: MEF1 (BDV41DRAFT_8958, A0A5N6WHH8)
